A KEGG organism pathway
Organism: Bradyrhizobium lupini (Prokaryotes > Bacteria > Alphaproteobacteria > Bradyrhizobium)
The steps and any description are KEGG's general ones. This genome's genes are matched to them by orthology.
Only part of this genome's gene assignments is listed here.

Reactions
L-Methionine => S-Adenosyl-L-methionine. Orthophosphate + Diphosphate + S-Adenosyl-L-methionine <=> ATP + L-Methionine + H2O (R00177, EC 2.5.1.6). Catalysed by S-adenosylmethionine synthetase: metK (AB3L03_30255).

Name of this pathway: Biosynthesis of various plant secondary metabolites - Bradyrhizobium lupini
KEGG pathway blup00999
Class: Metabolism > Biosynthesis of other secondary metabolites
